# AALP_AA4G070700 targets

Organism: Arabis alpina
Source: PlantRegMap
Method: promoter scan with the factor's binding motif, no further support

Genes with the motif in their promoter (386):
AALP_AA4G264100, AALP_AA3G177200, AALP_AA2G136600, AALP_AAs70657U000200, AALP_AA5G227700, AALP_AAs67300U000200, AALP_AA6G120300, AALP_AA7G215900, AALP_AA6G199900, AALP_AA5G162700, AALP_AA1G064200, AALP_AA1G335400, AALP_AA1G274900, AALP_AA3G290500, AALP_AA8G012100, AALP_AA7G276500, AALP_AA3G358600, AALP_AA3G063900, AALP_AA1G047100, AALP_AA4G000700, AALP_AA6G095100, AALP_AAs67539U000500, AALP_AA3G264700, AALP_AA6G019400, AALP_AA6G170900,
AALP_AA6G037800, AALP_AA2G216200, AALP_AA4G180400, AALP_AA1G328900, AALP_AA7G075500, AALP_AA2G082400, AALP_AA3G159600, AALP_AA3G289600, AALP_AAs66355U000100, AALP_AAs47721U000100, AALP_AA3G191900, AALP_AA8G082400, AALP_AA7G039300, AALP_AA3G025900, AALP_AA8G193500, AALP_AA1G013800, AALP_AA8G429000, AALP_AA7G102700, AALP_AA3G222500, AALP_AA7G126800, AALP_AA1G293000, AALP_AA8G188600, AALP_AA7G178000, AALP_AA3G375700, AALP_AA2G057400,
AALP_AA7G256600, AALP_AAs60350U000100, AALP_AA1G066500, AALP_AA5G260900, AALP_AA5G020900, AALP_AA2G179700, AALP_AAs44435U000100, AALP_AA2G183600, AALP_AA8G265600, AALP_AA8G324500, AALP_AA3G121400, AALP_AA7G022300, AALP_AA3G276200, AALP_AA4G252500, AALP_AAs60258U000100, AALP_AA3G150300, AALP_AA5G071800, AALP_AA3G033300, AALP_AA6G079200, AALP_AA1G334400, AALP_AA6G003800, AALP_AA4G161600, AALP_AA4G106100, AALP_AA5G198600, AALP_AA8G456400,
AALP_AA3G208400, AALP_AA3G200300, AALP_AA5G191100, AALP_AA6G231100, AALP_AA8G019600, AALP_AA3G271700, AALP_AA3G280800, AALP_AA3G336600, AALP_AA7G251000, AALP_AA5G178900, AALP_AAs40544U000100, AALP_AA8G209000, AALP_AA7G263300, AALP_AA6G073500, AALP_AA2G190600, AALP_AA2G194100, AALP_AAs66082U000100, AALP_AA5G135200, AALP_AA1G163800, AALP_AA8G497400, AALP_AA3G001000, AALP_AA3G149700, AALP_AA3G354200, AALP_AA1G349500, AALP_AA4G071500,
AALP_AA1G244500, AALP_AAs67532U000700, AALP_AA3G221600, AALP_AA3G120600, AALP_AA8G072300, AALP_AA4G203000, AALP_AAs60678U000100, AALP_AA5G224200, AALP_AAs41748U000100, AALP_AAs61717U000100, AALP_AA3G286900, AALP_AA6G178500, AALP_AA8G487100, AALP_AAs50665U000700, AALP_AA8G254800, AALP_AA7G099300, AALP_AA3G056000, AALP_AA6G079500, AALP_AA2G183100, AALP_AA1G151000, AALP_AA6G201100, AALP_AA8G226000, AALP_AA8G108300, AALP_AA1G271300, AALP_AA8G312400,
AALP_AAs48274U000100, AALP_AA6G130700, AALP_AA6G151700, AALP_AA8G490600, AALP_AA7G102600, AALP_AAs44593U000100, AALP_AA3G057400, AALP_AA5G163700, AALP_AA5G048700, AALP_AA7G024100, AALP_AA2G139300, AALP_AA8G129700, AALP_AA1G161400, AALP_AA2G182900, AALP_AAs67539U000100, AALP_AAs41751U000100, AALP_AA8G102300, AALP_AA2G007200, AALP_AA4G210900, AALP_AA1G259300, AALP_AA8G184800, AALP_AA6G192300, AALP_AAs41607U000400, AALP_AA3G163300, AALP_AAs40681U000100,
AALP_AAs49824U000200, AALP_AA1G167500, AALP_AA7G150200, AALP_AA1G226400, AALP_AAs65278U000200, AALP_AA6G186200, AALP_AA2G159700, AALP_AAs64266U000100, AALP_AA3G290800, AALP_AAs61185U000200, AALP_AA2G240600, AALP_AA8G321000, AALP_AAs73268U000300, AALP_AA1G063800, AALP_AA6G067100, AALP_AA2G146800, AALP_AA2G244300, AALP_AA2G203900, AALP_AA3G286800, AALP_AA6G169600, AALP_AA8G313900, AALP_AA1G064000, AALP_AA6G323200, AALP_AA4G227700, AALP_AA6G323300,
AALP_AA8G243500, AALP_AA7G225100, AALP_AA6G345100, AALP_AAs68695U000300, AALP_AA3G003700, AALP_AA5G129400, AALP_AA1G310000, AALP_AAs67875U000300, AALP_AA8G105300, AALP_AA4G203300, AALP_AA6G166400, AALP_AA2G177500, AALP_AA6G133500, AALP_AA6G113000, AALP_AA2G181300, AALP_AA1G123500, AALP_AA6G310200, AALP_AA5G195800, AALP_AA2G085000, AALP_AA8G129800, AALP_AA7G065100, AALP_AA5G183300, AALP_AA7G015000, AALP_AA1G037000, AALP_AA1G201700,
AALP_AA5G148200, AALP_AA3G140800, AALP_AA3G178900, AALP_AA5G219900, AALP_AA1G265300, AALP_AA2G141200, AALP_AA8G102600, AALP_AA6G329400, AALP_AA5G036000, AALP_AA8G185700, AALP_AAs65781U000100, AALP_AA2G069800, AALP_AA2G040500, AALP_AA7G023800, AALP_AA6G230600, AALP_AA2G259700, AALP_AA4G132000, AALP_AA7G059400, AALP_AA8G484100, AALP_AA3G295500, AALP_AA8G077700, AALP_AA5G269900, AALP_AA3G238200, AALP_AA8G322600, AALP_AA3G040700,
AALP_AAs61600U000100, AALP_AA6G162400, AALP_AA2G190400, AALP_AA4G105100, AALP_AA6G037200, AALP_AA8G392700, AALP_AAs61355U000100, AALP_AA4G226000, AALP_AA7G218200, AALP_AA5G220000, AALP_AA5G007500, AALP_AA7G136100, AALP_AA2G073300, AALP_AA6G128600, AALP_AA3G150400, AALP_AA4G252800, AALP_AA7G229100, AALP_AA4G059800, AALP_AA5G177600, AALP_AA4G176300, AALP_AAs42301U000200, AALP_AA8G082300, AALP_AA1G057500, AALP_AA1G014100, AALP_AA3G317000,
AALP_AA6G056600, AALP_AA3G333600, AALP_AA3G120500, AALP_AA7G203700, AALP_AAs45078U000700, AALP_AA7G206300, AALP_AA8G444800, AALP_AA6G217200, AALP_AA1G173300, AALP_AA5G255400, AALP_AA1G064700, AALP_AA7G268600, AALP_AA5G220100, AALP_AA6G215400, AALP_AA3G127300, AALP_AA6G098300, AALP_AA7G185100, AALP_AA3G102700, AALP_AA6G356000, AALP_AA6G115200, AALP_AA2G134400, AALP_AA7G089900, AALP_AA8G456500, AALP_AA2G254500, AALP_AA4G134500,
AALP_AAs60104U000300, AALP_AA3G150200, AALP_AA8G083700, AALP_AA4G094200, AALP_AA7G054400, AALP_AAs72514U000100, AALP_AAs47726U000400, AALP_AA2G043200, AALP_AA1G301900, AALP_AA1G135000, AALP_AA4G141700, AALP_AA8G056200, AALP_AA6G112400, AALP_AA6G098800, AALP_AA5G071700, AALP_AA5G151700, AALP_AA7G092000, AALP_AA8G146000, AALP_AA3G346500, AALP_AA3G239300, AALP_AA3G240100, AALP_AA6G297500, AALP_AA1G129300, AALP_AA3G277500, AALP_AA3G064700,
AALP_AA4G129500, AALP_AA8G362300, AALP_AA6G162500, AALP_AA2G203800, AALP_AA7G092700, AALP_AA2G096800, AALP_AA5G116500, AALP_AA2G062300, AALP_AA5G088200, AALP_AA6G018200, AALP_AA6G150700, AALP_AAs67696U000200, AALP_AA6G335900, AALP_AA2G183000, AALP_AA8G225900, AALP_AA7G198700, AALP_AA7G011400, AALP_AA1G146500, AALP_AA3G107800, AALP_AA5G233700, AALP_AA6G079300, AALP_AA7G102300, AALP_AA8G315300, AALP_AA7G113100, AALP_AA8G114300,
AALP_AA4G129400, AALP_AA8G389300, AALP_AA3G350000, AALP_AA3G018200, AALP_AA1G108900, AALP_AA5G101300, AALP_AA7G165400, AALP_AA8G514100, AALP_AA7G047400, AALP_AA5G061700, AALP_AA6G033400, AALP_AA6G330700, AALP_AA2G084800, AALP_AA8G056100, AALP_AA3G040100, AALP_AA7G091000, AALP_AA4G151000, AALP_AA2G159600, AALP_AAs40159U000200, AALP_AAs68732U000100, AALP_AA5G093000, AALP_AA7G164800, AALP_AA8G517200, AALP_AA1G344600, AALP_AA3G263000,
AALP_AA4G102900, AALP_AA4G009600, AALP_AA3G276400, AALP_AA7G071100, AALP_AA3G021700, AALP_AA3G064600, AALP_AA8G156500, AALP_AA7G025900, AALP_AA1G129900, AALP_AA3G081200, AALP_AA5G145700, AALP_AA3G140700, AALP_AA4G170300, AALP_AA5G006700, AALP_AA3G045200, AALP_AA3G044200, AALP_AA2G257000, AALP_AA6G237200, AALP_AA2G207600, AALP_AA6G020000, AALP_AA3G008700, AALP_AA4G210600, AALP_AA1G186600, AALP_AA6G013900, AALP_AA3G013400,
AALP_AA2G169800, AALP_AA8G394000, AALP_AA1G225500, AALP_AA3G046500, AALP_AA3G279300, AALP_AA1G036600, AALP_AA1G151100, AALP_AA8G170000, AALP_AA8G129300, AALP_AA6G315900, AALP_AA5G010700
